Organism: Bifidobacterium felsineum. Proteins placed by automatic annotation (unreviewed entries).

Sub-pathway: GMP from XMP (L-Gln route)
Step 1 of 1: GMP synthase (glutamine-hydrolyzing) (EC 6.3.5.2). Genes: guaA (CSQ86_06135, A0A2M9HKW0)
  XMP + L-glutamine + ATP + H2O = GMP + L-glutamate + AMP + diphosphate + 2 H(+) [RHEA:11680]

Pathway: GMP biosynthesis (purine metabolism) in Bifidobacterium felsineum.
